ABA biosynthesis and mediated signaling

Organism: Cicer arietinum
Source: Plant Reactome R-CAR-3899368

Inferred computationally, by protein orthology, from the curated rice pathway; names of forms and residue numbers follow that pathway's proteins.

Part of: Hormone signaling, transport, and metabolism
Child pathways:
- Abscisic acid biosynthesis
- Abscisic acid (ABA) mediated signaling

Participating genes (sub-pathways included) (17): Ca_00503, Ca_01647, Ca_02120, Ca_03169, Ca_04312, Ca_05042, Ca_08700, Ca_09131, Ca_09244, Ca_10259, Ca_10261, Ca_10684, Ca_11582, Ca_20826, Ca_21367, Ca_22312, Ca_25800